Pathway: DNA replication - Paraburkholderia phytofirmans PsJN
KEGG pathway bpy03030
Organism: Paraburkholderia phytofirmans PsJN (Prokaryotes > Bacteria > Betaproteobacteria > Paraburkholderia)
The steps and any description are KEGG's general ones. This genome's genes are matched to them by orthology.
Only part of this genome's gene assignments is listed here.
Class: Genetic Information Processing > Replication and repair

[Genes]
Bphyt_2461: DNA ligase, NAD-dependent [K01972; EC 6.5.1.2]
Bphyt_6775: DNA primase [K02316; EC 2.7.7.101]
Bphyt_1253: DNA polymerase III, alpha subunit [K02337; EC 2.7.7.7]
Bphyt_3378: DNA polymerase III, delta subunit [K02340; EC 2.7.7.7]
Bphyt_3077: DNA polymerase III, epsilon subunit [K02342; EC 2.7.7.7]
Bphyt_1826: DNA polymerase III, subunits gamma and tau [K02343; EC 2.7.7.7]
